Organism: Homo sapiens
Evidence: text mining, prediction, high-throughput screens or automatic expansion of pathway diagrams; not curated as such by hand

Text-mined or predicted regulation:
- FOXN1 (Forkhead box protein N1) induces transcription of [this gene product] [GEREDB; PMID 16095582]
- HIF1A (Hypoxia-inducible factor 1-alpha) induces transcription of [this gene product] [TFactS, DoRothEA confidence D; PMID 16204037]
- Transcription factors without a cited paper, each regulates transcription of [this gene product]: CTCF, E2F1, EGR1, FOXP1, HNF4A, MITF, TFAP2C [PAZAR, DoRothEA confidence D]; EP300 [ENCODE-distal]; ETS1 [ARACNe-GTEx, PAZAR, DoRothEA confidence D]; KLF9, ZBTB7A, ZEB1, ZHX1 [ReMap, DoRothEA confidence D]; PRDM14 [PAZAR, ReMap, DoRothEA confidence B]

Target: DLL4
Identifier: Q9NR61
Protein name: Delta-like protein 4